# Fatty acid elongation - Mastomys coucha (southern multimammate mouse)
KEGG pathway mcoc00062
Organism: Mastomys coucha (southern multimammate mouse) (Eukaryotes > Animals > Mammals > Rodents)
The steps and any description are KEGG's general ones. This genome's genes are matched to them by orthology.
Class: Metabolism > Lipid metabolism

[Fatty acid elongation in mitochondria (module M00085, complete in this genome)]
1. Acyl-CoA + Acetyl-CoA => 3-Oxoacyl-CoA. Acyl-CoA + Acetyl-CoA <=> CoA + 3-Oxoacyl-CoA (R00391, EC 2.3.1.16). Catalysed by acetyl-CoA acyltransferase 2: Acaa2 (116087353); acetyl-CoA acyltransferase: Hadhb (116080907).
2. 3-Oxoacyl-CoA <=> (3S)-3-Hydroxyacyl-CoA. (3S)-3-Hydroxyacyl-CoA + NAD+ <=> 3-Oxoacyl-CoA + NADH + H+ (R01778, EC 1.1.1.211, 1.1.1.35). Catalysed by 3-hydroxyacyl-CoA dehydrogenase: Hadh (116093793); enoyl-CoA hydratase / long-chain 3-hydroxyacyl-CoA dehydrogenase: Hadha (116080906).
3. (3S)-3-Hydroxyacyl-CoA <=> trans-2,3-Dehydroacyl-CoA. (3S)-3-Hydroxyacyl-CoA <=> trans-2,3-Dehydroacyl-CoA + H2O (R02685, EC 4.2.1.17). Catalysed by enoyl-CoA hydratase: Echs1 (116103173); enoyl-CoA hydratase / long-chain 3-hydroxyacyl-CoA dehydrogenase: Hadha.
4. trans-2,3-Dehydroacyl-CoA => Acyl-CoA. Acyl-CoA + NADP+ <=> trans-2,3-Dehydroacyl-CoA + NADPH + H+ (R07162, EC 1.3.1.38). Catalysed by mitochondrial enoyl-[acyl-carrier protein] reductase / trans-2-enoyl-CoA reductase: Mecr (116096739).
5. From the substrate of step 1: Butanoyl-CoA + Acetyl-CoA => 3-Oxohexanoyl-CoA. Acetyl-CoA + Butanoyl-CoA <=> CoA + 3-Oxohexanoyl-CoA (R01177, EC 2.3.1.16). Catalysed by acetyl-CoA acyltransferase 2: Acaa2; acetyl-CoA acyltransferase: Hadhb.
6. 3-Oxohexanoyl-CoA <=> (S)-Hydroxyhexanoyl-CoA. (S)-Hydroxyhexanoyl-CoA + NAD+ <=> 3-Oxohexanoyl-CoA + NADH + H+ (R04748, EC 1.1.1.211, 1.1.1.35). Catalysed by 3-hydroxyacyl-CoA dehydrogenase: Hadh; enoyl-CoA hydratase / long-chain 3-hydroxyacyl-CoA dehydrogenase: Hadha.
7. (S)-Hydroxyhexanoyl-CoA <=> trans-Hex-2-enoyl-CoA. (S)-Hydroxyhexanoyl-CoA <=> trans-Hex-2-enoyl-CoA + H2O (R04749, EC 4.2.1.17). Catalysed by enoyl-CoA hydratase: Echs1; enoyl-CoA hydratase / long-chain 3-hydroxyacyl-CoA dehydrogenase: Hadha.
8. trans-Hex-2-enoyl-CoA => Hexanoyl-CoA. trans-Hex-2-enoyl-CoA + NADPH + H+ <=> Hexanoyl-CoA + NADP+ (R06985, EC 1.3.1.38). Catalysed by mitochondrial enoyl-[acyl-carrier protein] reductase / trans-2-enoyl-CoA reductase: Mecr.
9. Hexanoyl-CoA + Acetyl-CoA => 3-Oxooctanoyl-CoA. Hexanoyl-CoA + Acetyl-CoA <=> CoA + 3-Oxooctanoyl-CoA (R04747, EC 2.3.1.16). Catalysed by acetyl-CoA acyltransferase 2: Acaa2; acetyl-CoA acyltransferase: Hadhb.
10. 3-Oxooctanoyl-CoA <=> (S)-3-Hydroxyoctanoyl-CoA. (S)-3-Hydroxyoctanoyl-CoA + NAD+ <=> 3-Oxooctanoyl-CoA + NADH + H+ (R04745, EC 1.1.1.211, 1.1.1.35). Catalysed by 3-hydroxyacyl-CoA dehydrogenase: Hadh; enoyl-CoA hydratase / long-chain 3-hydroxyacyl-CoA dehydrogenase: Hadha.
11. (S)-3-Hydroxyoctanoyl-CoA <=> trans-Oct-2-enoyl-CoA. (S)-3-Hydroxyoctanoyl-CoA <=> trans-Oct-2-enoyl-CoA + H2O (R04746, EC 4.2.1.17). Catalysed by enoyl-CoA hydratase: Echs1; enoyl-CoA hydratase / long-chain 3-hydroxyacyl-CoA dehydrogenase: Hadha.
12. trans-Oct-2-enoyl-CoA => Octanoyl-CoA. Octanoyl-CoA + NADP+ <=> trans-Oct-2-enoyl-CoA + NADPH + H+ (R03776, EC 1.3.1.38). Catalysed by mitochondrial enoyl-[acyl-carrier protein] reductase / trans-2-enoyl-CoA reductase: Mecr.
13. Octanoyl-CoA + Acetyl-CoA => 3-Oxodecanoyl-CoA. Octanoyl-CoA + Acetyl-CoA <=> CoA + 3-Oxodecanoyl-CoA (R03778, EC 2.3.1.16). Catalysed by acetyl-CoA acyltransferase 2: Acaa2; acetyl-CoA acyltransferase: Hadhb.
14. 3-Oxodecanoyl-CoA <=> (S)-Hydroxydecanoyl-CoA. (S)-Hydroxydecanoyl-CoA + NAD+ <=> 3-Oxodecanoyl-CoA + NADH + H+ (R04743, EC 1.1.1.211, 1.1.1.35). Catalysed by 3-hydroxyacyl-CoA dehydrogenase: Hadh; enoyl-CoA hydratase / long-chain 3-hydroxyacyl-CoA dehydrogenase: Hadha.
15. (S)-Hydroxydecanoyl-CoA <=> trans-Dec-2-enoyl-CoA. (S)-Hydroxydecanoyl-CoA <=> trans-Dec-2-enoyl-CoA + H2O (R04744, EC 4.2.1.17). Catalysed by enoyl-CoA hydratase: Echs1; enoyl-CoA hydratase / long-chain 3-hydroxyacyl-CoA dehydrogenase: Hadha.
16. trans-Dec-2-enoyl-CoA => Decanoyl-CoA. Decanoyl-CoA + NADP+ <=> trans-Dec-2-enoyl-CoA + NADPH + H+ (R04753, EC 1.3.1.38). Catalysed by mitochondrial enoyl-[acyl-carrier protein] reductase / trans-2-enoyl-CoA reductase: Mecr.
17. Decanoyl-CoA + Acetyl-CoA => 3-Oxododecanoyl-CoA. Decanoyl-CoA + Acetyl-CoA <=> CoA + 3-Oxododecanoyl-CoA (R04742, EC 2.3.1.16). Catalysed by acetyl-CoA acyltransferase 2: Acaa2; acetyl-CoA acyltransferase: Hadhb.
18. 3-Oxododecanoyl-CoA <=> (S)-3-Hydroxydodecanoyl-CoA. (S)-3-Hydroxydodecanoyl-CoA + NAD+ <=> 3-Oxododecanoyl-CoA + NADH + H+ (R04741, EC 1.1.1.211, 1.1.1.35). Catalysed by 3-hydroxyacyl-CoA dehydrogenase: Hadh; enoyl-CoA hydratase / long-chain 3-hydroxyacyl-CoA dehydrogenase: Hadha.
19. (S)-3-Hydroxydodecanoyl-CoA <=> 2-trans-Dodecenoyl-CoA. (S)-3-Hydroxydodecanoyl-CoA <=> 2-trans-Dodecenoyl-CoA + H2O (R04170, EC 4.2.1.17). Catalysed by enoyl-CoA hydratase: Echs1; enoyl-CoA hydratase / long-chain 3-hydroxyacyl-CoA dehydrogenase: Hadha.
20. 2-trans-Dodecenoyl-CoA => Lauroyl-CoA. Lauroyl-CoA + NADP+ <=> 2-trans-Dodecenoyl-CoA + NADPH + H+ (R03856, EC 1.3.1.38). Catalysed by mitochondrial enoyl-[acyl-carrier protein] reductase / trans-2-enoyl-CoA reductase: Mecr.
21. Lauroyl-CoA + Acetyl-CoA => 3-Oxotetradecanoyl-CoA. Lauroyl-CoA + Acetyl-CoA <=> CoA + 3-Oxotetradecanoyl-CoA (R03858, EC 2.3.1.16). Catalysed by acetyl-CoA acyltransferase 2: Acaa2; acetyl-CoA acyltransferase: Hadhb.
22. 3-Oxotetradecanoyl-CoA <=> (S)-3-Hydroxytetradecanoyl-CoA. (S)-3-Hydroxytetradecanoyl-CoA + NAD+ <=> 3-Oxotetradecanoyl-CoA + NADH (R04739, EC 1.1.1.211, 1.1.1.35). Catalysed by 3-hydroxyacyl-CoA dehydrogenase: Hadh; enoyl-CoA hydratase / long-chain 3-hydroxyacyl-CoA dehydrogenase: Hadha.
23. (S)-3-Hydroxytetradecanoyl-CoA <=> trans-Tetradec-2-enoyl-CoA. (S)-3-Hydroxytetradecanoyl-CoA <=> trans-Tetradec-2-enoyl-CoA + H2O (R04740, EC 4.2.1.17). Catalysed by enoyl-CoA hydratase: Echs1; enoyl-CoA hydratase / long-chain 3-hydroxyacyl-CoA dehydrogenase: Hadha.
24. trans-Tetradec-2-enoyl-CoA => Tetradecanoyl-CoA. Tetradecanoyl-CoA + NADP+ <=> trans-Tetradec-2-enoyl-CoA + NADPH + H+ (R03989, EC 1.3.1.38). Catalysed by mitochondrial enoyl-[acyl-carrier protein] reductase / trans-2-enoyl-CoA reductase: Mecr.
25. Tetradecanoyl-CoA + Acetyl-CoA => 3-Oxopalmitoyl-CoA. Tetradecanoyl-CoA + Acetyl-CoA <=> CoA + 3-Oxopalmitoyl-CoA (R03991, EC 2.3.1.16). Catalysed by acetyl-CoA acyltransferase 2: Acaa2; acetyl-CoA acyltransferase: Hadhb.
26. 3-Oxopalmitoyl-CoA <=> (S)-3-Hydroxyhexadecanoyl-CoA. (S)-3-Hydroxyhexadecanoyl-CoA + NAD+ <=> 3-Oxopalmitoyl-CoA + NADH + H+ (R04737, EC 1.1.1.211, 1.1.1.35). Catalysed by 3-hydroxyacyl-CoA dehydrogenase: Hadh; enoyl-CoA hydratase / long-chain 3-hydroxyacyl-CoA dehydrogenase: Hadha.
27. (S)-3-Hydroxyhexadecanoyl-CoA <=> trans-Hexadec-2-enoyl-CoA. (S)-3-Hydroxyhexadecanoyl-CoA <=> trans-Hexadec-2-enoyl-CoA + H2O (R04738, EC 4.2.1.17). Catalysed by enoyl-CoA hydratase: Echs1; enoyl-CoA hydratase / long-chain 3-hydroxyacyl-CoA dehydrogenase: Hadha.
28. trans-Hexadec-2-enoyl-CoA => Palmitoyl-CoA. Palmitoyl-CoA + NADP+ <=> trans-Hexadec-2-enoyl-CoA + NADPH + H+ (R01278, EC 1.3.1.38). Catalysed by mitochondrial enoyl-[acyl-carrier protein] reductase / trans-2-enoyl-CoA reductase: Mecr.

[Further reactions]
* Palmitoyl-CoA => Hexadecanoic acid. Palmitoyl-CoA + H2O <=> CoA + Hexadecanoic acid (R01274, EC 3.1.2.2, 3.1.2.22). Catalysed by acyl-coenzyme A thioesterase 1/2/4: Acot4 (116079885), 116080427, 116080472, 116081069, 116081071, 116081072, 116083894; palmitoyl-protein thioesterase: Ppt2 (116075331), Ppt1 (116096567); acyl-coenzyme A thioesterase 7: Acot7 (116097092).
* Malonyl-CoA + Very-long-chain acyl-CoA => Very-long-chain 3-oxoacyl-CoA. Very-long-chain acyl-CoA + Malonyl-CoA <=> Very-long-chain 3-oxoacyl-CoA + CO2 + CoA (R10825, EC 2.3.1.199). Catalysed by elongation of very long chain fatty acids protein 6: Elovl6 (116093771); elongation of very long chain fatty acids protein 2: Elovl2 (116082068); elongation of very long chain fatty acids protein 5: Elovl5 (116071949); elongation of very long chain fatty acids protein 1: Elovl1 (116096524); elongation of very long chain fatty acids protein 3: Elovl3 (116103941); elongation of very long chain fatty acids protein 4: Elovl4 (116072024); elongation of very long chain fatty acids protein 7: Elovl7 (116083429).
* Very-long-chain 3-oxoacyl-CoA => Very-long-chain (3R)-3-hydroxyacyl-CoA. Very-long-chain (3R)-3-hydroxyacyl-CoA + NADP+ <=> Very-long-chain 3-oxoacyl-CoA + NADPH + H+ (R10826, EC 1.1.1.330). Catalysed by 17beta-estradiol 17-dehydrogenase / very-long-chain 3-oxoacyl-CoA reductase: Hsd17b12 (116090525).
* Very-long-chain (3R)-3-hydroxyacyl-CoA => Very-long-chain trans-2,3-dehydroacyl-CoA. Very-long-chain (3R)-3-hydroxyacyl-CoA <=> Very-long-chain trans-2,3-dehydroacyl-CoA + H2O (R10827, EC 4.2.1.134). Catalysed by very-long-chain (3R)-3-hydroxyacyl-CoA dehydratase: Hacd3 (116073382), Hacd2 (116085854), Hacd1 (116090877), Hacd4 (116096217).
* Very-long-chain trans-2,3-dehydroacyl-CoA => Long-chain acyl-CoA. Very-long-chain acyl-CoA + NADP+ <=> Very-long-chain trans-2,3-dehydroacyl-CoA + NADPH + H+ (R10828, EC 1.3.1.93). Catalysed by very-long-chain enoyl-CoA reductase: Tecr (116069683).
* Long-chain acyl-CoA => Long-chain fatty acid. Long-chain acyl-CoA + H2O <=> Long-chain fatty acid + CoA (R09450, EC 3.1.2.2). Catalysed by acyl-coenzyme A thioesterase 1/2/4: Acot4, 116080427, 116080472, 116081069, 116081071, 116081072, 116083894; acyl-coenzyme A thioesterase THEM4: Them4 (116093361); acyl-coenzyme A thioesterase 7: Acot7; acyl-coenzyme A thioesterase THEM5: Them5 (116094174); acyl-coenzyme A thioesterase MBLAC2: Mblac2 (116083923).

[Compounds on the reference map, across all species]
Acetyl-CoA; Acyl-CoA; Malonyl-CoA; Butanoyl-CoA; Palmitoyl-CoA; Fatty acid; Hexadecanoic acid; 3-Oxoacyl-CoA; 2,3-Dehydroacyl-CoA; Long-chain fatty acid; (3S)-3-Hydroxyacyl-CoA; trans-2,3-Dehydroacyl-CoA; Lauroyl-CoA; Octanoyl-CoA; Tetradecanoyl-CoA; Long-chain acyl-CoA; 2-trans-Dodecenoyl-CoA; (S)-3-Hydroxyhexadecanoyl-CoA; 3-Oxopalmitoyl-CoA; (S)-3-Hydroxytetradecanoyl-CoA; 3-Oxotetradecanoyl-CoA; (S)-3-Hydroxydodecanoyl-CoA; 3-Oxododecanoyl-CoA; (S)-Hydroxydecanoyl-CoA; 3-Oxodecanoyl-CoA; (S)-3-Hydroxyoctanoyl-CoA; 3-Oxooctanoyl-CoA; (S)-Hydroxyhexanoyl-CoA; 3-Oxohexanoyl-CoA; Hexanoyl-CoA; trans-Hex-2-enoyl-CoA; trans-Hexadec-2-enoyl-CoA; trans-Tetradec-2-enoyl-CoA; Decanoyl-CoA; trans-Dec-2-enoyl-CoA; trans-Oct-2-enoyl-CoA; Very-long-chain acyl-CoA; Very-long-chain 3-oxoacyl-CoA; Very-long-chain (3R)-3-hydroxyacyl-CoA; Very-long-chain trans-2,3-dehydroacyl-CoA

[Modules complete in this genome]
* Fatty acid elongation in endoplasmic reticulum (M00415)
* Fatty acid elongation in mitochondria (M00085)

[Related pathways]
* Fatty acid degradation
